Cell cycle organisation > organelle division > plastid division > peptidoglycan system > UDP-N-acetylmuramic acid pentapeptide formation > enzyme MurE
Quercus lobata, MapMan bin assignment (PLAZA 5.0)

Identifier: 13.6.1.8.2.3
Parent bin: Cell cycle organisation > organelle division > plastid division > peptidoglycan system > UDP-N-acetylmuramic acid pentapeptide formation

Genes assigned to this bin (1):
- QL12p032791
